Receptor: CD48
Organism: Sus scrofa

Ligands in cell-cell communication lists:
1. CD2: listed by ConnectomeDB2025; inferred from the human pair; PMID 12356317
2. CD244: listed by ConnectomeDB2025; inferred from the human pair; PMID 9841922
3. IL18 (Interleukin-18): listed by ConnectomeDB2025; inferred from the human pair; PMID 15760905